A KEGG organism pathway
Organism: Flavisolibacter ginsenosidimutans (Prokaryotes > Bacteria > Bacteroidota > Flavisolibacter)
The steps and any description are KEGG's general ones. This genome's genes are matched to them by orthology.

## Genes
  mfd (FSB75_18420): transcription-repair coupling factor [K03723; EC 5.6.2.4]
  uvrA (FSB75_09185): excinuclease ABC subunit UvrA [K03701]
  FSB75_12815: excinuclease ABC subunit UvrA [K03701]
  uvrA (FSB75_18655): excinuclease ABC subunit A [K03701]
  uvrB (FSB75_14370): excinuclease ABC subunit UvrB [K03702]
  FSB75_18235: excinuclease ABC subunit C [K03703]
  FSB75_12935: ATP-dependent helicase [K03657; EC 5.6.2.4]
  FSB75_15605: AAA family ATPase [K03657; EC 5.6.2.4]
  polA (FSB75_15455): DNA polymerase I [K02335; EC 2.7.7.7]
  ligA (FSB75_17465): DNA ligase (NAD(+)) LigA [K01972; EC 6.5.1.2]

This pathway is Nucleotide excision repair - Flavisolibacter ginsenosidimutans.
KEGG pathway fgg03420
Class: Genetic Information Processing > Replication and repair
